Pathway: Thiamine metabolism - Candidatus Ishikawaella capsulata
KEGG pathway icp00730
Organism: Candidatus Ishikawaella capsulata (Prokaryotes > Bacteria > Enterobacteria > Ishikawella)
Genes are placed on KEGG's reference pathway by orthology. The organism may not use every step.
Class: Metabolism > Metabolism of cofactors and vitamins

## Reactions
* Thiamin diphosphate => Thiamin triphosphate. Thiamin diphosphate + ADP <=> Thiamin triphosphate + AMP (R11319, EC 2.7.4.3). Catalysed by adenylate kinase: adk (ICMP_335).
* D-Glyceraldehyde 3-phosphate + Pyruvate => 1-Deoxy-D-xylulose 5-phosphate. Pyruvate + D-Glyceraldehyde 3-phosphate <=> 1-Deoxy-D-xylulose 5-phosphate + CO2 (R05636, EC 2.2.1.7). Catalysed by 1-deoxy-D-xylulose-5-phosphate synthase: dxs (ICMP_353).
* [Enzyme]-cysteine + L-Cysteine => [Enzyme]-S-sulfanylcysteine. [Enzyme]-cysteine + L-Cysteine <=> [Enzyme]-S-sulfanylcysteine + L-Alanine (R07460, EC 2.8.1.7). Catalysed by cysteine desulfurase: iscS (ICMP_069).
